Non-phosphorylated Entner-Doudoroff pathway in Candidatus Formimonas warabiya DCMF

Genome GCF_002777255.1 (Clostridia); 8 of 11 orthologous groups present.

- Gdh, Glucose 1-dehydrogenase (COG1063; EC 1.1.1.47): DCMF_RS09430 (WP_236860228.1, 332 aa), DCMF_RS14885 (WP_148135145.1, 340 aa), DCMF_RS14915 (WP_148135151.1, 344 aa), DCMF_RS20285 (WP_148136110.1, 341 aa), DCMF_RS21700 (WP_148136363.1, 352 aa)
- Gld, Glucose 1-dehydrogenase (COG2303; EC 1.1.5.9): DCMF_RS01085 (WP_148132719.1, 426 aa)
- GntF, Gluconate kinase (COG1070; EC 2.7.1.12): DCMF_RS08935 (WP_148134108.1, 504 aa), DCMF_RS14910 (WP_148135150.1, 492 aa)
- Gad, Gluconate dehydratase (COG4948; EC 4.2.1.39): DCMF_RS06340 (WP_214659149.1, 385 aa), DCMF_RS14040 (WP_236860272.1, 373 aa), DCMF_RS23985 (WP_148136764.1, 374 aa)
- CutA, Glyceraldehyde dehydrogenase large chain (COG1529; EC 1.2.99.8): DCMF_RS00960 (WP_148132694.1, 755 aa), DCMF_RS01000 (WP_148132702.1, 759 aa), DCMF_RS02070 (WP_148132899.1, 941 aa), DCMF_RS07415 (WP_148133843.1, 868 aa), DCMF_RS07420 (WP_148133844.1, 759 aa), DCMF_RS08495 (WP_148134030.1, 973 aa), DCMF_RS08700 (WP_148134065.1, 849 aa), DCMF_RS08745 (WP_148134073.1, 766 aa), DCMF_RS08765 (WP_148134077.1, 755 aa), DCMF_RS08775 (WP_148134079.1, 753 aa), DCMF_RS08975 (WP_148134114.1, 770 aa), DCMF_RS09000 (WP_148134119.1, 787 aa), DCMF_RS09595 (WP_148134230.1, 762 aa), DCMF_RS12300 (WP_148134705.1, 764 aa), DCMF_RS14105 (WP_148137909.1, 938 aa), DCMF_RS14130 (WP_148135014.1, 915 aa), DCMF_RS14675 (WP_236860285.1, 785 aa), DCMF_RS14730 (WP_148135115.1, 748 aa), DCMF_RS14825 (WP_148135134.1, 749 aa), DCMF_RS17895 (WP_148137966.1, 780 aa), DCMF_RS18515 (WP_148135784.1, 780 aa), DCMF_RS18565 (WP_236860061.1, 741 aa), DCMF_RS21825 (WP_148136384.1, 949 aa), DCMF_RS22490 (WP_148136498.1, 768 aa), DCMF_RS22560 (WP_148136511.1, 772 aa), DCMF_RS22580 (WP_214658819.1, 736 aa), DCMF_RS22625 (WP_148136524.1, 763 aa), DCMF_RS24670 (WP_214658878.1, 764 aa), DCMF_RS25985 (WP_148137129.1, 757 aa), DCMF_RS26080 (WP_148137146.1, 750 aa), DCMF_RS26100 (WP_148137150.1, 778 aa), DCMF_RS26475 (WP_148137218.1, 751 aa), DCMF_RS26610 (WP_148137244.1, 773 aa), DCMF_RS26825 (WP_148137284.1, 973 aa)
- CutB, Glyceraldehyde dehydrogenase medium chain (COG1319; EC 1.2.99.8): DCMF_RS00980 (WP_148132698.1, 324 aa), DCMF_RS01005 (WP_148132703.1, 291 aa), DCMF_RS07425 (WP_148133845.1, 282 aa), DCMF_RS08740 (WP_148134072.1, 293 aa), DCMF_RS08760 (WP_148134076.1, 292 aa), DCMF_RS08985 (WP_214659210.1, 285 aa), DCMF_RS08995 (WP_148134118.1, 299 aa), DCMF_RS09590 (WP_214659223.1, 293 aa), DCMF_RS12310 (WP_214659302.1, 293 aa), DCMF_RS14670 (WP_148135104.1, 289 aa), DCMF_RS17890 (WP_148135681.1, 279 aa), DCMF_RS18520 (WP_148135785.1, 288 aa), DCMF_RS22510 (WP_214658816.1, 291 aa), DCMF_RS22550 (WP_148136510.1, 294 aa), DCMF_RS22585 (WP_148136516.1, 287 aa), DCMF_RS24660 (WP_214658877.1, 285 aa), DCMF_RS25535 (WP_148137047.1, 289 aa), DCMF_RS25555 (WP_148137051.1, 71 aa), DCMF_RS26090 (WP_214658922.1, 286 aa), DCMF_RS26320 (WP_148137192.1, 291 aa), DCMF_RS26620 (WP_148137246.1, 276 aa)
- CutC, Glyceraldehyde dehydrogenase small chain (COG2080; EC 1.2.99.8): DCMF_RS00975 (WP_148132697.1, 160 aa), DCMF_RS01010 (WP_148132704.1, 161 aa), DCMF_RS02070 (WP_148132899.1, 941 aa), DCMF_RS07415 (WP_148133843.1, 868 aa), DCMF_RS07430 (WP_148133846.1, 154 aa), DCMF_RS08495 (WP_148134030.1, 973 aa), DCMF_RS08700 (WP_148134065.1, 849 aa), DCMF_RS08735 (WP_148134071.1, 158 aa), DCMF_RS08755 (WP_148134075.1, 163 aa), DCMF_RS08980 (WP_148134115.1, 159 aa), DCMF_RS08990 (WP_148134117.1, 158 aa), DCMF_RS09585 (WP_148134229.1, 159 aa), DCMF_RS12305 (WP_148134706.1, 162 aa), DCMF_RS14105 (WP_148137909.1, 938 aa), DCMF_RS14130 (WP_148135014.1, 915 aa), DCMF_RS14665 (WP_148135103.1, 161 aa), DCMF_RS14735 (WP_148135116.1, 158 aa), DCMF_RS17885 (WP_148135680.1, 158 aa), DCMF_RS18525 (WP_148135786.1, 157 aa), DCMF_RS18560 (WP_148135793.1, 161 aa), DCMF_RS21825 (WP_148136384.1, 949 aa), DCMF_RS22515 (WP_148136503.1, 159 aa), DCMF_RS22555 (WP_148138033.1, 161 aa), DCMF_RS22575 (WP_148136514.1, 162 aa), DCMF_RS24665 (WP_148136894.1, 158 aa), DCMF_RS25540 (WP_148137048.1, 155 aa), DCMF_RS25560 (WP_148137052.1, 101 aa), DCMF_RS26095 (WP_148137149.1, 160 aa), DCMF_RS26480 (WP_148137219.1, 157 aa), DCMF_RS26615 (WP_148137245.1, 157 aa), DCMF_RS26825 (WP_148137284.1, 973 aa)
- GarK, Glycerate 2-kinase (COG1929; EC 2.7.1.165): DCMF_RS08170 (WP_148133975.1, 381 aa)
Not found in this genome: Gnl (COG3386), GntK (COG3265), GckA (COG2379)
